Transport, Outer Membrane Porin in Massilia yuzhufengensis CGMCC 1 12041
Subsystem of EMBL GEMs Massilia yuzhufengensis CGMCC 1 12041, a genome-scale metabolic model of Massilia yuzhufengensis CGMCC 1 12041. It holds 94 reactions and 5 genes.
The model file names no subsystems; reactions are grouped by the subsystem or pathway that their identifiers have in BiGG, VMH, KEGG or MetaCyc, so a group may be only a fragment of its pathway.

reaction | equation | compartment | EC | gene rule | PMID
23CAMPtex: 23cAMP transport via diffusion (extracellular to periplasm) | 2',3'-Cyclic AMP [extracellular space] ⇌ 2',3'-Cyclic AMP [periplasm] | several | - | - | -
23CCMPtex: 23cCMP transport via diffusion (extracellular to periplasm) | 2',3'-Cyclic CMP [extracellular space] ⇌ 2',3'-Cyclic CMP [periplasm] | several | - | - | -
23CGMPtex: 23cGMP transport via diffusion (extracellular to periplasm) | 2',3'-Cyclic GMP [extracellular space] ⇌ 2',3'-Cyclic GMP [periplasm] | several | - | - | -
23CUMPtex: 23cUMP transport via diffusion (extracellular to periplasm) | 2',3'-Cyclic UMP [extracellular space] ⇌ 2',3'-Cyclic UMP [periplasm] | several | - | - | -
3PEPTtex: LalaDgluMdap (tripeptide) transport via diffusion (extracellular to periplasm) | L-alanine-D-glutamate-meso-2,6-diaminoheptanedioate [extracellular space] ⇌ L-alanine-D-glutamate-meso-2,6-diaminoheptanedioate [periplasm] | several | - | - | -
4PEPTtex: LalaDgluMdapDala (pentapeptide) transport via diffusion (extracellular to periplasm) | L-alanine-D-glutamate-meso-2,6-diaminoheptanedioate-D-alanine [extracellular space] ⇌ L-alanine-D-glutamate-meso-2,6-diaminoheptanedioate-D-alanine [periplasm] | several | - | - | -
ACtex: Acetate transport via diffusion (extracellular to periplasm) | Acetate [extracellular space] ⇌ Acetate [periplasm] | several | - | WP_091871133.1 or WP_091871151.1 | -
ADEtex: Adenine transport via diffusion (extracellular to periplasm) | Adenine [extracellular space] ⇌ Adenine [periplasm] | several | - | - | -
ALAALAtex: D-alanyl-D-alanine (DalaDala) transport via diffusion (extracellular to periplasm) | D-Alanyl-D-alanine [extracellular space] ⇌ D-Alanyl-D-alanine [periplasm] | several | - | - | -
AMPtex: AMP transport via diffusion (extracellular to periplasm) | AMP [extracellular space] ⇌ AMP [periplasm] | several | - | - | -
ANHGMtex: GlcNAc-anhMurNAc transport via diffusion (extracellular to periplasm) | N-Acetyl-D-glucosamine(anhydrous)N-Acetylmuramic acid [extracellular space] ⇌ N-Acetyl-D-glucosamine(anhydrous)N-Acetylmuramic acid [periplasm] | several | - | - | -
ARGtex: L-arginine transport via diffusion (extracellular to periplasm) | L-Arginine [extracellular space] ⇌ L-Arginine [periplasm] | several | - | - | -
ASNtex: L-asparagine transport via diffusion (extracellular to periplasm) | L-Asparagine [extracellular space] ⇌ L-Asparagine [periplasm] | several | - | - | -
ASO3tex: Arsenite transport via diffusion (extracellular to periplasm) | Arsenite [extracellular space] ⇌ Arsenite [periplasm] | several | - | - | -
ASPtex: L-aspartate transport via diffusion (extracellular to periplasm) | L-Aspartate [extracellular space] ⇌ L-Aspartate [periplasm] | several | - | - | -
BUTSO3tex: Butanesulfonate transport via diffusion (extracellular to periplasm) | Butanesulfonate [extracellular space] ⇌ Butanesulfonate [periplasm] | several | - | WP_091871133.1 or WP_091871151.1 | -
BUTtex: Butyrate transport via diffusion (extracellular to periplasm) | Butyrate (n-C4:0) [extracellular space] ⇌ Butyrate (n-C4:0) [periplasm] | several | - | WP_091871133.1 or WP_091871151.1 | -
CA2tex: Calcium (Ca+2) transport via diffusion (extracellular to periplasm) | Calcium [extracellular space] ⇌ Calcium [periplasm] | several | 3.6.3.8 | WP_091871133.1 or WP_091871151.1 | -
CD2tex: Cadmium (Cd+2) transport via diffusion (extracellular to periplasm) | Cadmium [extracellular space] ⇌ Cadmium [periplasm] | several | - | WP_091871133.1 or WP_091871151.1 | -
CLBtex: Cellobiose transport transport via diffusion extracellular to periplasm | Cellobiose [extracellular space] ⇌ Cellobiose [periplasm] | several | - | WP_091877467.1 | -
CLBtpp: Cellobiose transport via permease | Cellobiose [periplasm] → Cellobiose [cytosol] | several | - | - | -
CLtex: Chloride (Cl-1) transport via diffusion (extracellular to periplasm) | Chloride [extracellular space] ⇌ Chloride [periplasm] | several | - | WP_091871133.1 or WP_091871151.1 | -
CMPtex: CMP transport via diffusion (extracellular to periplasm) | CMP [extracellular space] ⇌ CMP [periplasm] | several | - | - | -
CO2tex: CO2 transport via diffusion (extracellular to periplasm) | CO2 [extracellular space] ⇌ CO2 [periplasm] | several | - | WP_091871133.1 or WP_091871151.1 | -
COBALT2tex: Cobalt (Co+2) transport via diffusion (extracellular to periplasm) | Co2+ [extracellular space] ⇌ Co2+ [periplasm] | several | - | WP_091871133.1 or WP_091871151.1 | -
CU2tex: Copper (Cu+2) transport via diffusion (extracellular to periplasm) | Cu2+ [extracellular space] ⇌ Cu2+ [periplasm] | several | - | WP_091871133.1 or WP_091871151.1 | -
CUtex: Copper (Cu+1) transport via diffusion (extracellular to periplasm) | Cu+ [extracellular space] ⇌ Cu+ [periplasm] | several | - | WP_091871133.1 or WP_091871151.1 | -
DAMPtex: DAMP transport via diffusion (extracellular to periplasm) | DAMP [extracellular space] ⇌ DAMP [periplasm] | several | - | - | -
DARBtex: D-arabinose transport via diffusion (extracellular to periplasm) | D Arabinose [extracellular space] ⇌ D Arabinose [periplasm] | several | - | WP_091877467.1 | -
DCAtex: Decanoate transport via diffusion (extracellular to periplasm) | Decanoate (n-C10:0) [extracellular space] ⇌ Decanoate (n-C10:0) [periplasm] | several | - | - | -
DCMPtex: DCMP transport via diffusion (extracellular to periplasm) | DCMP [extracellular space] ⇌ DCMP [periplasm] | several | - | - | -
DGMPtex: DGMP transport via diffusion (extracellular to periplasm) | DGMP [extracellular space] ⇌ DGMP [periplasm] | several | - | - | -
DTMPtex: DTMP transport via diffusion (extracellular to periplasm) | DTMP [extracellular space] ⇌ DTMP [periplasm] | several | - | - | -
ETOHtex: Ethanol transport via diffusion (extracellular to periplasm) | Ethanol [extracellular space] ⇌ Ethanol [periplasm] | several | - | WP_091871133.1 or WP_091871151.1 | -
FE2tex: Iron (II) transport via diffusion (extracellular to periplasm) | Fe2+ [extracellular space] ⇌ Fe2+ [periplasm] | several | - | WP_091871133.1 or WP_091871151.1 | -
FE3tex: Iron (III) transport via diffusion (extracellular to periplasm) | Fe3+ [extracellular space] ⇌ Fe3+ [periplasm] | several | - | WP_091871133.1 or WP_091871151.1 | -
FORtex: Formate transport via diffusion (extracellular to periplasm) | Formate [extracellular space] ⇌ Formate [periplasm] | several | - | WP_091871133.1 or WP_091871151.1 | -
FRUtex: D-fructose transport via diffusion (extracellular to periplasm) | D-Fructose [extracellular space] ⇌ D-Fructose [periplasm] | several | - | - | -
FUMtex: Fumarate transport via diffusion (extracellular to periplasm) | Fumarate [extracellular space] ⇌ Fumarate [periplasm] | several | - | - | -
G3PEtex: Glycero-3-phosphoethanolamine transport via diffusion (extracellular to periplasm) | Sn-Glycero-3-phosphoethanolamine [extracellular space] ⇌ Sn-Glycero-3-phosphoethanolamine [periplasm] | several | - | - | -
GALURtex: D-galacturonate transport via diffusion (extracellular to periplasm) | D-Galacturonate [extracellular space] ⇌ D-Galacturonate [periplasm] | several | - | WP_091871133.1 or WP_091871151.1 | -
GLCNtex: D-gluconate transport via diffusion (extracellular to periplasm) | D-Gluconate [extracellular space] ⇌ D-Gluconate [periplasm] | several | - | - | -
GLCtex: Glucose transport via diffusion (extracellular to periplasm) | D-Glucose [extracellular space] ⇌ D-Glucose [periplasm] | several | - | - | -
GLCURtex: D-glucuronat transport via diffusion (extracellular to periplasm) | D-Glucuronate [extracellular space] ⇌ D-Glucuronate [periplasm] | several | - | WP_091871133.1 or WP_091871151.1 | -
GLNtex: L-glutamine transport via diffusion (extracellular to periplasm) | L-Glutamine [extracellular space] ⇌ L-Glutamine [periplasm] | several | - | - | -
GLYCLTtex: Glycolate transport via diffusion (extracellular to periplasm) | Glycolate [extracellular space] ⇌ Glycolate [periplasm] | several | - | - | -
GLYCtex: Glycerol transport via diffusion (extracellular to periplasm) | Glycerol [extracellular space] ⇌ Glycerol [periplasm] | several | - | WP_091871133.1 or WP_091871151.1 | -
GMPtex: GMP transport via diffusion (extracellular to periplasm) | GMP [extracellular space] ⇌ GMP [periplasm] | several | - | - | -
H2Otex: H2O transport via diffusion (extracellular to periplasm) | H2O [extracellular space] ⇌ H2O [periplasm] | several | - | WP_091871107.1 or WP_091871133.1 or WP_091871151.1 or WP_091874524.1 (can also be spontaneous) | -
H2tex: Hydrogen transport via diffusion (extracellular to periplasm) | H2 [extracellular space] ⇌ H2 [periplasm] | several | - | WP_091871133.1 or WP_091871151.1 | -
HPPPNtex: 3-(3-hydroxyphenyl)propionate transport via diffusion (extracellular to periplasm) | 3-(3-hydroxy-phenyl)propionate [extracellular space] ⇌ 3-(3-hydroxy-phenyl)propionate [periplasm] | several | - | - | -
Htex: Proton transport via diffusion (extracellular to periplasm) | H+ [extracellular space] ⇌ H+ [periplasm] | several | - | WP_091871133.1 or WP_091871151.1 | -
HXAtex: Hexanoate transport via diffusion (extracellular to periplasm) | Hexanoate (n-C6:0) [extracellular space] ⇌ Hexanoate (n-C6:0) [periplasm] | several | - | - | -
HYXNtex: Hypoxanthine transport via diffusion (extracellular to periplasm) | Hypoxanthine [extracellular space] ⇌ Hypoxanthine [periplasm] | several | - | WP_091871133.1 or WP_091871151.1 | -
ILEtex: L-isoleucine transport via diffusion (extracellular to periplasm) | L-Isoleucine [extracellular space] ⇌ L-Isoleucine [periplasm] | several | - | WP_091871133.1 or WP_091871151.1 | -
IMPtex: IMP transport via diffusion (extracellular to periplasm) | IMP [extracellular space] ⇌ IMP [periplasm] | several | - | - | -
Ktex: Potassium transport via diffusion (extracellular to periplasm) | Potassium [extracellular space] ⇌ Potassium [periplasm] | several | - | WP_091871133.1 or WP_091871151.1 | -
LEUtex: L-leucine transport via diffusion (extracellular to periplasm) | L-Leucine [extracellular space] ⇌ L-Leucine [periplasm] | several | - | WP_091871133.1 or WP_091871151.1 | -
LYStex: L-lysine transport via diffusion (extracellular to periplasm) | L-Lysine [extracellular space] ⇌ L-Lysine [periplasm] | several | - | WP_091871133.1 or WP_091871151.1 | -
MALDtex: D-Malate transport via diffusion (extracellular to periplasm) | D-Malate [extracellular space] ⇌ D-Malate [periplasm] | several | - | - | -
MALtex: Malate transport via diffusion (extracellular to periplasm) | L-Malate [extracellular space] ⇌ L-Malate [periplasm] | several | - | - | -
MEOHtex: Methanol transport via diffusion (extracellular to periplasm) | Methanol [extracellular space] ⇌ Methanol [periplasm] | several | - | WP_091871133.1 or WP_091871151.1 | -
MG2tex: Magnesium (Mg+2) transport via diffusion (extracellular to periplasm) | Magnesium [extracellular space] ⇌ Magnesium [periplasm] | several | - | WP_091871133.1 or WP_091871151.1 | -
MNtex: Manganese (Mn+2) transport via diffusion (extracellular to periplasm) | Mn2+ [extracellular space] ⇌ Mn2+ [periplasm] | several | - | WP_091871133.1 or WP_091871151.1 | -
MOBDtex: Molybdate transport via diffusion (extracellular to periplasm) | Molybdate [extracellular space] ⇌ Molybdate [periplasm] | several | - | WP_091871133.1 or WP_091871151.1 | -
MSO3tex: Methanesulfonate transport via diffusion (extracellular to periplasm) | Methanesulfonate [extracellular space] ⇌ Methanesulfonate [periplasm] | several | - | WP_091871133.1 or WP_091871151.1 | -
NAtex: Sodium transport via diffusion (extracellular to periplasm) | Sodium [extracellular space] ⇌ Sodium [periplasm] | several | - | WP_091871133.1 or WP_091871151.1 | -
NH4tex: Ammonia transport via diffusion (extracellular to periplasm) | Ammonium [extracellular space] ⇌ Ammonium [periplasm] | several | - | WP_091871133.1 or WP_091871151.1 (can also be spontaneous) | -
NI2tex: Nickel transport via diffusion (extracellular to periplasm) | Nickel [extracellular space] ⇌ Nickel [periplasm] | several | - | WP_091871133.1 or WP_091871151.1 | -
NO2tex: Nitrite transport via diffusion (extracellular to periplasm) | Nitrite [extracellular space] ⇌ Nitrite [periplasm] | several | - | WP_091871133.1 or WP_091871151.1 | -
NO3tex: Nitrate transport via diffusion (extracellular to periplasm) | Nitrate [extracellular space] ⇌ Nitrate [periplasm] | several | - | WP_091871133.1 or WP_091871151.1 | -
OAAtex: Oxaloacetate transport via diffusion extracellular to periplasm | Oxaloacetate [extracellular space] ⇌ Oxaloacetate [periplasm] | several | 5.3.2.2 | - | -
OCTAtex: Octanoate transport via diffusion (extracellular to periplasm) | Octanoate (n-C8:0) [extracellular space] ⇌ Octanoate (n-C8:0) [periplasm] | several | - | - | -
OROTtex: Orotate transport via diffusion (extracellular to periplasm) | Orotate [extracellular space] ⇌ Orotate [periplasm] | several | - | - | -
PHEtex: L-phenylalanine transport via diffusion (extracellular to periplasm) | L-Phenylalanine [extracellular space] ⇌ L-Phenylalanine [periplasm] | several | - | - | -
PItex: Phosphate transport via diffusion (extracellular to periplasm) | Phosphate [extracellular space] ⇌ Phosphate [periplasm] | several | - | WP_091871133.1 or WP_091871151.1 | -
PPAtex: Propionate transport via diffusion | Propionate (n-C3:0) [extracellular space] ⇌ Propionate (n-C3:0) [periplasm] | several | - | WP_091871133.1 or WP_091871151.1 | -
PROGLYtex: L-Prolinylglycine transport via diffusion (extracellular to periplasm) | L-Prolinylglycine [extracellular space] ⇌ L-Prolinylglycine [periplasm] | several | - | - | -
PYRtex: Pyruvate transport via diffusion (extracellular to periplasm) | Pyruvate [extracellular space] ⇌ Pyruvate [periplasm] | several | - | WP_091871133.1 or WP_091871151.1 | -
RAFFtex: Raffinose transport transport via diffusion extracellular to periplasm | Raffinose [extracellular space] ⇌ Raffinose [periplasm] | several | - | WP_091877467.1 | -
RIBtex: Ribose transport via diffusion (extracellular to periplasm) | D-Ribose [extracellular space] ⇌ D-Ribose [periplasm] | several | - | - | -
SALCNtex: Salicin transport transport via diffusion extracellular to periplasm | Salicin [extracellular space] ⇌ Salicin [periplasm] | several | - | WP_091877467.1 | -
SO3tex: Sulfite transport via diffusion (extracellular to periplasm) | Sulfite [extracellular space] ⇌ Sulfite [periplasm] | several | - | WP_091871133.1 or WP_091871151.1 | -
SO4tex: Sulfate transport via diffusion (extracellular to periplasm) | Sulfate [extracellular space] ⇌ Sulfate [periplasm] | several | - | WP_091871133.1 or WP_091871151.1 | -
SUCCtex: Succinate transport via diffusion (extracellular to periplasm) | Succinate [extracellular space] ⇌ Succinate [periplasm] | several | - | - | -
TAURtex: Taurine transport via diffusion (extracellular to periplasm) | Taurine [extracellular space] ⇌ Taurine [periplasm] | several | - | WP_091871133.1 or WP_091871151.1 | -
TRPtex: L-tryptophan transport via diffusion (extracellular to periplasm) | L-Tryptophan [extracellular space] ⇌ L-Tryptophan [periplasm] | several | - | - | -
TSULtex: Thiosulfate transport via diffusion (extracellular to periplasm) | Thiosulfate [extracellular space] ⇌ Thiosulfate [periplasm] | several | - | WP_091871133.1 or WP_091871151.1 | -
UMPtex: UMP transport via diffusion (extracellular to periplasm) | UMP [extracellular space] ⇌ UMP [periplasm] | several | - | - | -
VALtex: L-valine transport via diffusion (extracellular to periplasm) | L-Valine [extracellular space] ⇌ L-Valine [periplasm] | several | - | WP_091871133.1 or WP_091871151.1 | -
XMPtex: XMP transport via diffusion (extracellular to periplasm) | Xanthosine 5'-phosphate [extracellular space] ⇌ Xanthosine 5'-phosphate [periplasm] | several | - | - | -
XTSNtex: Xanthosine transport via diffusion (extracellular to periplasm) | Xanthosine [extracellular space] ⇌ Xanthosine [periplasm] | several | - | - | -
XYLtex: D-xylose transport via diffusion (extracellular to periplasm) | D-Xylose [extracellular space] ⇌ D-Xylose [periplasm] | several | - | - | -
Zn2tex: Zinc (Zn+2) transport via diffusion (extracellular to periplasm) | Zinc [extracellular space] ⇌ Zinc [periplasm] | several | - | WP_091871133.1 or WP_091871151.1 | -

Genes: WP_091871133.1, WP_091871151.1, WP_091877467.1, WP_091871107.1, WP_091874524.1